Organism: Dioscorea dumetorum
Source: MapMan bin assignment (PLAZA 5.0)

Genes assigned to this bin (2):
- DDU512G0038
- DDU440G0008

MapMan bin: Coenzyme metabolism > coenzyme A biosynthesis > pantothenate kinase
Identifier: 7.4.2
Parent bin: Coenzyme metabolism > coenzyme A biosynthesis
